L-proline degradation into L-glutamate in Rugamonas fusca

Class: Amino-acid degradation. Proteins placed by automatic annotation (unreviewed entries).

Sub-pathway: L-glutamate from L-proline
Step 2 of 2: L-glutamate gamma-semialdehyde dehydrogenase (EC 1.2.1.88); proline dehydrogenase (EC 1.5.5.2). Genes: putA (H3H36_05550, A0A7W2EFP8)
  L-glutamate 5-semialdehyde + NAD(+) + H2O = L-glutamate + NADH + 2 H(+) [RHEA:30235]
  L-proline + a quinone = (S)-1-pyrroline-5-carboxylate + a quinol + H(+) [RHEA:23784]
